MapMan bin: Photosynthesis > photophosphorylation > chlororespiration > NADH dehydrogenase-like (NDH) complex > assembly and maintenance > Cpn60 chaperonin heterodimer > subunit beta
Species: Physcomitrium patens
Database: MapMan bin assignment (PLAZA 5.0)
Identifier: 1.1.8.1.6.2.2
Parent bin: Photosynthesis > photophosphorylation > chlororespiration > NADH dehydrogenase-like (NDH) complex > assembly and maintenance > Cpn60 chaperonin heterodimer

Genes assigned to this bin (3):
- LOC112278348 (ruBisCO large subunit-binding protein subunit beta, chloroplastic)
- LOC112283596 (ruBisCO large subunit-binding protein subunit beta, chloroplastic)
- LOC112293635 (ruBisCO large subunit-binding protein subunit beta, chloroplastic)
